One subsystem of Gut microbiome atlas model msp_1421, a genome-scale metabolic model of unclassified Holdemanella (metagenomic species pangenome msp_1421): 9 reactions.
The model file names no subsystems; reactions are grouped by the subsystem or pathway that their identifiers have in BiGG, VMH, KEGG or MetaCyc, so a group may be only a fragment of its pathway.

1. beta-D-Glucoside glucohydrolase, EC 3.2.1.21
   H2O + CELB → 2 beta-D-Glucose  (cytosol)

2. alpha-D-Glucoside glucohydrolase, EC 3.2.1.20
   H2O + Maltose → 2 D-Glucose  (cytosol)

3. Amylomaltase (maltotriose), EC 2.4.1.25
   Maltose + Amylotriose ⇌ D-Glucose + Maltotetraose  (cytosol)

4. Amylomaltase (maltotetraose), EC 2.4.1.25
   Maltose + Maltotetraose ⇌ D-Glucose + Maltopentaose  (cytosol)

5. Amylomaltase (maltopentaose), EC 2.4.1.25
   Maltose + Maltopentaose ⇌ D-Glucose + Maltohexaose  (cytosol)

6. 1,4-beta-D-Glucan glucohydrolase, EC 3.2.1.74, 3.2.1.21
   H2O + CELB → 2 D-Glucose  (cytosol)

7. beta-D-Glucose 1-phosphate 1,6-phosphomutase, EC 5.4.2.6
   beta-D-Glucose 1-phosphate ⇌ beta-D-Glucose 6-phosphate  (cytosol)

8. 1,4-alpha-D-Glucan:orthophosphate alpha-D-glucosyltransferase, EC 2.4.1.1
   Phosphate + H+ + Starch ⇌ Glucose-1-phosphate + Amylose  (cytosol)

9. D-Glucoside glucohydrolase, EC 3.2.1.21
   H2O + D-Glucoside → D-Glucose + ROH  (cytosol)

Subsystem: Starch and sucrose metabolism